Organism: Bucco capensis. Proteins placed by automatic annotation (unreviewed entries).

Sub-pathway: L-glutamate from L-proline
Step 2 of 2: L-glutamate gamma-semialdehyde dehydrogenase (EC 1.2.1.88). Genes: Aldh4a1 (BUCCAP_R04036, A0A7K9HPR7)
  L-glutamate 5-semialdehyde + NAD(+) + H2O = L-glutamate + NADH + 2 H(+) [RHEA:30235]

Pathway: L-proline degradation into L-glutamate (amino-acid degradation) in Bucco capensis.
